Glycolysis in Drosophila kikkawai

Class: Carbohydrate degradation. Proteins placed by automatic annotation (unreviewed entries).

Sub-pathway: D-glyceraldehyde 3-phosphate and glycerone phosphate from D-glucose
Step 1 of 4: hexokinase (EC 2.7.1.1); glucokinase (EC 2.7.1.2). Genes: Hex-t1 (A0A6P4I4A1)
  D-glucose + ATP = D-glucose 6-phosphate + ADP + H(+) [RHEA:17825]
  a D-hexose + ATP = a D-hexose 6-phosphate + ADP + H(+) [RHEA:22740]
  D-fructose + ATP = D-fructose 6-phosphate + ADP + H(+) [RHEA:16125]
Step 1 of 4: hexokinase (EC 2.7.1.1); glucokinase (EC 2.7.1.2); mannokinase (EC 2.7.1.7). Genes: Hex-t2 (A0A6P4HSZ2), Hex-C (A0A6P4IC32), Hex-A (A0A6P4J6U4)
  D-glucose + ATP = D-glucose 6-phosphate + ADP + H(+) [RHEA:17825]
  a D-hexose + ATP = a D-hexose 6-phosphate + ADP + H(+) [RHEA:22740]
  D-fructose + ATP = D-fructose 6-phosphate + ADP + H(+) [RHEA:16125]
  D-mannose + ATP = D-mannose 6-phosphate + ADP + H(+) [RHEA:11028]
Step 2 of 4: glucose-6-phosphate isomerase (EC 5.3.1.9). Genes: Pgi (Q75SF0)
  alpha-D-glucose 6-phosphate = beta-D-fructose 6-phosphate [RHEA:11816]
Step 3 of 4: 6-phosphofructokinase (EC 2.7.1.11). Genes: Pfk (A0A6P4HV55)
  beta-D-fructose 6-phosphate + ATP = beta-D-fructose 1,6-bisphosphate + ADP + H(+) [RHEA:16109]
Step 4 of 4: fructose-bisphosphate aldolase (EC 4.1.2.13). Genes: Ald2 (A0A6P4I701)
  beta-D-fructose 1,6-bisphosphate = D-glyceraldehyde 3-phosphate + dihydroxyacetone phosphate [RHEA:14729]

Sub-pathway: D-glyceraldehyde 3-phosphate from glycerone phosphate
Step 1 of 1: triose-phosphate isomerase (EC 5.3.1.1). Genes: Tpi (Q75SC8)
  D-glyceraldehyde 3-phosphate = dihydroxyacetone phosphate [RHEA:18585]

Sub-pathway: pyruvate from D-glyceraldehyde 3-phosphate
Step 1 of 5: glyceraldehyde-3-phosphate dehydrogenase (phosphorylating) (EC 1.2.1.12); glyceraldehyde-3-phosphate dehydrogenase (NAD(P)(+)) (phosphorylating) (EC 1.2.1.59). Genes: LOC108076452 (A0A6P4I7B7), LOC108074433 (A0A6P4IE56), Gapdh2 (A0A6P4JNN2)
  D-glyceraldehyde 3-phosphate + phosphate + NAD(+) = (2R)-3-phospho-glyceroyl phosphate + NADH + H(+) [RHEA:10300]
Step 2 of 5: phosphoglycerate kinase (EC 2.7.2.3). Genes: LOC108086210 (A0A6P4JAL9), Pgk (A0A6P4JU38)
  (2R)-3-phosphoglycerate + ATP = (2R)-3-phospho-glyceroyl phosphate + ADP [RHEA:14801]
Step 5 of 5: pyruvate kinase (EC 2.7.1.40). Genes: PyK (A0A6P4I3Z4), LOC108075549 (A0A6P4ILZ4), LOC108075798 (A0A6P4IMV9)
  pyruvate + ATP = phosphoenolpyruvate + ADP + H(+) [RHEA:18157]

Not placed at a step:
Other members. Genes: Eno (A0A6P4HT30)
